Glycolysis in Sulfobacillus acidophilus DSM 10332

Class: Carbohydrate degradation. Proteins placed by automatic annotation (unreviewed entries).

Sub-pathway: D-glyceraldehyde 3-phosphate and glycerone phosphate from D-glucose
Step 3 of 4: 6-phosphofructokinase (EC 2.7.1.11). Genes: pfkA (Sulac_3347, G8TTN4)
  beta-D-fructose 6-phosphate + ATP = beta-D-fructose 1,6-bisphosphate + ADP + H(+) [RHEA:16109]

Sub-pathway: D-glyceraldehyde 3-phosphate from glycerone phosphate
Step 1 of 1: triose-phosphate isomerase (EC 5.3.1.1). Genes: tpiA (Sulac_0743, G8U0M8)
  D-glyceraldehyde 3-phosphate = dihydroxyacetone phosphate [RHEA:18585]

Sub-pathway: pyruvate from D-glyceraldehyde 3-phosphate
Step 2 of 5: phosphoglycerate kinase (EC 2.7.2.3). Genes: pgk (Sulac_0742, G8U0M7)
  (2R)-3-phosphoglycerate + ATP = (2R)-3-phospho-glyceroyl phosphate + ADP [RHEA:14801]
Step 3 of 5: phosphoglycerate mutase (2,3-diphosphoglycerate-dependent) (EC 5.4.2.11); phosphoglycerate mutase (2,3-diphosphoglycerate-independent) (EC 5.4.2.12). Genes: gpmI (Sulac_0744, G8U0M9)
  (2R)-2-phosphoglycerate = (2R)-3-phosphoglycerate [RHEA:15901]
Step 4 of 5: phosphopyruvate hydratase (EC 4.2.1.11). Genes: eno (Sulac_0745, G8U0N0)
  (2R)-2-phosphoglycerate = phosphoenolpyruvate + H2O [RHEA:10164]
Step 5 of 5: pyruvate kinase (EC 2.7.1.40). Genes: Sulac_1490 (G8TXN1)
  pyruvate + ATP = phosphoenolpyruvate + ADP + H(+) [RHEA:18157]
